Enterobacter hormaechei STN0717-64
==================================

Carbohydrate-active enzymes of this genome, by CAZy family (locus or protein name [GenBank protein]).
Taxonomy ID: 158836
Lineage: cellular organisms; Bacteria; Pseudomonadati; Pseudomonadota; Gammaproteobacteria; Enterobacterales; Enterobacteriaceae; Enterobacter; Enterobacter cloacae complex
Glycoside Hydrolases (GH) in 81 proteins; GlycosylTransferases (GT) in 46 proteins; Polysaccharide Lyases (PL) in 1 proteins; Carbohydrate Esterases (CE) in 6 proteins; Auxiliary Activitys (AA) in 1 proteins; Carbohydrate-Binding Modules (CBM) in 14 proteins

GH1 (6): STN0717ENT64_33280 [BBW36927.1]; STN0717ENT64_37900 [BBW37389.1]; STN0717ENT64_00450 [BBW33644.1]; STN0717ENT64_37170 [BBW37316.1]; STN0717ENT64_36170 [BBW37216.1]; STN0717ENT64_15360 [BBW35135.1]
GH2 (3): STN0717ENT64_39310 (LacZ) [BBW37530.1]; STN0717ENT64_11120 (LacZ) [BBW34711.1]; STN0717ENT64_32970 (EbgA) [BBW36896.1]
GH3 (3): STN0717ENT64_20100 [BBW35609.1]; STN0717ENT64_18210 (NagZ) [BBW35420.1]; STN0717ENT64_30940 [BBW36693.1]
GH4 (4): STN0717ENT64_33670 [BBW36966.1]; STN0717ENT64_10620 [BBW34661.1]; STN0717ENT64_19730 [BBW35572.1]; STN0717ENT64_00200 [BBW33619.1]
GH5 (1): STN0717ENT64_06430 [BBW34242.1]
GH8 (1): STN0717ENT64_44130 [BBW38012.1]
GH13 (6): STN0717ENT64_05940 [BBW34193.1]; STN0717ENT64_44400 [BBW38039.1]; STN0717ENT64_23440 [BBW35943.1]; STN0717ENT64_37460 [BBW37345.1]; STN0717ENT64_29110 [BBW36510.1]; STN0717ENT64_24960 [BBW36095.1]
GH18 (1): STN0717ENT64_19330 [BBW35532.1]
GH18+CBM5+CBM5 (1): STN0717ENT64_16050 [BBW35204.1]
GH19 (1): STN0717ENT64_18910 [BBW35490.1]
GH19+CBM73 (1): STN0717ENT64_16070 [BBW35206.1]
GH20 (1): STN0717ENT64_05980 [BBW34197.1]
GH23 (5): STN0717ENT64_33950 (MltF) [BBW36994.1]; STN0717ENT64_07350 [BBW34334.1]; STN0717ENT64_16060 [BBW35205.1]; STN0717ENT64_38600 (MltC) [BBW37459.1]; STN0717ENT64_26470 (EmtA) [BBW36246.1]
GH23+CBM50+CBM50 (1): STN0717ENT64_09370 [BBW34536.1]
GH24 (3): STN0717ENT64_28200 [BBW36419.1]; STN0717ENT64_27290 [BBW36328.1]; STN0717ENT64_44000 (fragment) [BBW37999.1]
GH28 (1): STN0717ENT64_23290 [BBW35928.1]
GH31 (4): STN0717ENT64_01010 [BBW33700.1]; STN0717ENT64_15410 [BBW35140.1]; STN0717ENT64_45720 [BBW38171.1]; STN0717ENT64_18620 [BBW35461.1]
GH32 (1): STN0717ENT64_23610 [BBW35960.1]
GH36 (2): STN0717ENT64_40720 [BBW37671.1]; STN0717ENT64_45430 [BBW38142.1]
GH37 (2): STN0717ENT64_26440 (TreA) [BBW36243.1]; STN0717ENT64_43970 (TreF) [BBW37996.1]
GH38 (2): STN0717ENT64_14410 [BBW35040.1]; STN0717ENT64_05900 [BBW34189.1]
GH43 (2): STN0717ENT64_06130 [BBW34212.1]; STN0717ENT64_08380 [BBW34437.1]
GH63 (1): STN0717ENT64_33010 [BBW36900.1]
GH65 (1): STN0717ENT64_24910 [BBW36090.1]
GH73 (3): STN0717ENT64_17940 (FlgJ) [BBW35393.1]; STN0717ENT64_35020 (FlgJ) [BBW37101.1]; STN0717ENT64_44390 [BBW38038.1]
GH77 (1): STN0717ENT64_43140 [BBW37913.1]
GH88 (2): STN0717ENT64_39530 [BBW37552.1]; STN0717ENT64_14280 [BBW35027.1]
GH102 (1): STN0717ENT64_36940 [BBW37293.1]
GH103 (1): STN0717ENT64_36010 [BBW37200.1]
GH105 (1): STN0717ENT64_28480 [BBW36447.1]
GH108 (2): STN0717ENT64_12190 [BBW34818.1]; STN0717ENT64_26160 [BBW36215.1]
GH127 (1): STN0717ENT64_44540 [BBW38053.1]
GH154 (2): STN0717ENT64_14260 [BBW35025.1]; STN0717ENT64_39550 [BBW37554.1]
GH186 (2): STN0717ENT64_17630 (MdoG) [BBW35362.1]; STN0717ENT64_22740 (MdoD) [BBW35873.1]
GHnc (5): STN0717ENT64_36610 [BBW37260.1]; STN0717ENT64_P11580 [BBW38391.1]; STN0717ENT64_03890 [BBW33988.1]; STN0717ENT64_00260 [BBW33625.1]; STN0717ENT64_18110 [BBW35410.1]
GT1 (1): STN0717ENT64_15320 (IroB) [BBW35131.1]
GT2 (12): STN0717ENT64_26990 (GtrB) [BBW36298.1]; STN0717ENT64_30260 (WcaE) [BBW36625.1]; STN0717ENT64_01320 [BBW33731.1]; STN0717ENT64_01380 [BBW33737.1]; STN0717ENT64_01470 [BBW33746.1]; STN0717ENT64_30300 (WcaA) [BBW36629.1]; STN0717ENT64_12500 (GtrB) [BBW34849.1]; STN0717ENT64_01300 [BBW33729.1]; STN0717ENT64_38810 (PgaC) [BBW37480.1]; STN0717ENT64_43730 [BBW37972.1]; STN0717ENT64_17640 (MdoH) [BBW35363.1]; STN0717ENT64_44150 [BBW38014.1]
GT4 (9): STN0717ENT64_30080 [BBW36607.1]; STN0717ENT64_01460 [BBW33745.1]; STN0717ENT64_30090 [BBW36608.1]; STN0717ENT64_30050 [BBW36604.1]; STN0717ENT64_30150 (WcaL) [BBW36614.1]; STN0717ENT64_01340 [BBW33733.1]; STN0717ENT64_01330 [BBW33732.1]; STN0717ENT64_30060 (RfaG) [BBW36605.1]; STN0717ENT64_30210 (WcaI) [BBW36620.1]
GT5 (1): STN0717ENT64_43220 (GlgA) [BBW37921.1]
GT9 (3): STN0717ENT64_01400 [BBW33739.1]; STN0717ENT64_01350 [BBW33734.1]; STN0717ENT64_01410 [BBW33740.1]
GT17 (1): STN0717ENT64_21720 [BBW35771.1]
GT19 (1): STN0717ENT64_09130 (LpxB) [BBW34512.1]
GT20 (1): STN0717ENT64_28730 (OtsA) [BBW36472.1]
GT26 (1): STN0717ENT64_01710 (WecG) [BBW33770.1]
GT28 (1): STN0717ENT64_08180 (MurG) [BBW34417.1]
GT30 (1): STN0717ENT64_01310 [BBW33730.1]
GT35 (2): STN0717ENT64_43210 [BBW37920.1]; STN0717ENT64_43150 [BBW37914.1]
GT51 (4): STN0717ENT64_33640 [BBW36963.1]; STN0717ENT64_08780 [BBW34477.1]; STN0717ENT64_41350 (MtgA) [BBW37734.1]; STN0717ENT64_42960 [BBW37895.1]
GT56 (1): STN0717ENT64_01690 (WecF) [BBW33768.1]
GT119 (2): STN0717ENT64_08170 (FtsW) [BBW34416.1]; STN0717ENT64_13730 [BBW34972.1]
GT120 (1): STN0717ENT64_01700 (WzyE) [BBW33769.1]
GT121 (1): STN0717ENT64_01370 [BBW33736.1]
GTnc (3): STN0717ENT64_28150 [BBW36414.1]; STN0717ENT64_30280 [BBW36627.1]; STN0717ENT64_18980 [BBW35497.1]
PL22 (1): STN0717ENT64_37320 [BBW37331.1]
CE4+GH153 (1): STN0717ENT64_38800 (PgaB) [BBW37479.1]
CE8 (1): STN0717ENT64_14710 [BBW35070.1]
CE9 (2): STN0717ENT64_40670 [BBW37666.1]; STN0717ENT64_13960 [BBW34995.1]
CE11 (1): STN0717ENT64_08240 (LpxC) [BBW34423.1]
CEnc (1): STN0717ENT64_19740 (ChbG) [BBW35573.1]
AA10+CBM73 (1): STN0717ENT64_05990 [BBW34198.1]
CBM34+GH13 (1): STN0717ENT64_10360 [BBW34635.1]
CBM48+GH13 (3): STN0717ENT64_23450 [BBW35944.1]; STN0717ENT64_23430 [BBW35942.1]; STN0717ENT64_43240 (GlgX) [BBW37923.1]
CBM50 (4): STN0717ENT64_27760 [BBW36375.1]; STN0717ENT64_37770 [BBW37376.1]; STN0717ENT64_39520 [BBW37551.1]; STN0717ENT64_36440 (NlpD) [BBW37243.1]
CBM91 (1): STN0717ENT64_06140 [BBW34213.1]
CBMnc+GH13 (1): STN0717ENT64_43250 (GlgB) [BBW37924.1]